MapMan bin: Phytohormones > brassinosteroid > perception and signal transduction > receptor complex
Species: Chondrus crispus
Database: MapMan bin assignment (Mercator4 X4, Ensembl Plants 39)
Identifier: 11.3.2.1
Parent bin: Phytohormones > brassinosteroid > perception and signal transduction
Child terms with annotated genes: Phytohormones > brassinosteroid > perception and signal transduction > receptor complex > receptor kinase regulator protein (MSBP) (2)

Phytohormones > brassinosteroid > perception and signal transduction > receptor complex > receptor kinase regulator protein (MSBP) (2):
CHC_T00005938001, CHC_T00005974001
